# RNA processing > RNA modification > tRNA methylation > TRM7-TRM732/TRM734 tRNA cytidine/guanosine-methyltransferase complex > component TRM734

Organism: Chara braunii
Source: MapMan bin assignment (PLAZA 5.0)

Genes assigned to this bin (1):
- CBR_g26439

Identifier: 16.5.7.2.3
Parent bin: RNA processing > RNA modification > tRNA methylation > TRM7-TRM732/TRM734 tRNA cytidine/guanosine-methyltransferase complex
